A KEGG organism pathway
Organism: Polynucleobacter sp. SHI2 (Prokaryotes > Bacteria > Betaproteobacteria > Polynucleobacter)
Genes are placed on KEGG's reference pathway by orthology. The organism may not use every step.

Reaction sequence 1:
1. 5-Phospho-alpha-D-ribose 1-diphosphate + L-Glutamine => 5-Phosphoribosylamine. 5-Phosphoribosylamine + Diphosphate + L-Glutamate <=> L-Glutamine + 5-Phospho-alpha-D-ribose 1-diphosphate + H2O (R01072, EC 2.4.2.14). Catalysed by amidophosphoribosyltransferase: purF (PSHI2_12690).
2. 5-Phosphoribosylamine => 5'-Phosphoribosylglycinamide. ATP + 5-Phosphoribosylamine + Glycine <=> ADP + Orthophosphate + 5'-Phosphoribosylglycinamide (R04144, EC 6.3.4.13). Catalysed by phosphoribosylamine---glycine ligase: purD (PSHI2_05410).
3. 5'-Phosphoribosylglycinamide => 5'-Phosphoribosyl-N-formylglycinamide. 10-Formyltetrahydrofolate + 5'-Phosphoribosylglycinamide <=> Tetrahydrofolate + 5'-Phosphoribosyl-N-formylglycinamide (R04325, EC 2.1.2.2). Catalysed by phosphoribosylglycinamide formyltransferase 1: purN (PSHI2_20050). Alternatively: Formate + ATP + 5'-Phosphoribosylglycinamide <=> ADP + Orthophosphate + 5'-Phosphoribosyl-N-formylglycinamide (R06974, EC 6.3.1.21). Catalysed by phosphoribosylglycinamide formyltransferase 2: purT (PSHI2_10250).
4. 5'-Phosphoribosyl-N-formylglycinamide => 2-(Formamido)-N1-(5'-phosphoribosyl)acetamidine. ATP + 5'-Phosphoribosyl-N-formylglycinamide + L-Glutamine + H2O <=> ADP + Orthophosphate + 2-(Formamido)-N1-(5'-phosphoribosyl)acetamidine + L-Glutamate (R04463, EC 6.3.5.3). Catalysed by phosphoribosylformylglycinamidine synthase: purL (PSHI2_11830).
5. 2-(Formamido)-N1-(5'-phosphoribosyl)acetamidine => Aminoimidazole ribotide. ATP + 2-(Formamido)-N1-(5'-phosphoribosyl)acetamidine <=> ADP + Orthophosphate + Aminoimidazole ribotide (R04208, EC 6.3.3.1). Catalysed by phosphoribosylformylglycinamidine cyclo-ligase: purM (PSHI2_20270).
6. Aminoimidazole ribotide => 5-Carboxyamino-1-(5-phospho-D-ribosyl)imidazole. ATP + Aminoimidazole ribotide + HCO3- <=> ADP + Orthophosphate + 5-Carboxyamino-1-(5-phospho-D-ribosyl)imidazole (R07404, EC 6.3.4.18). Catalysed by 5-(carboxyamino)imidazole ribonucleotide synthase: purK (PSHI2_20860).
7. 5-Carboxyamino-1-(5-phospho-D-ribosyl)imidazole <=> 1-(5-Phospho-D-ribosyl)-5-amino-4-imidazolecarboxylate (R07405, EC 5.4.99.18). Catalysed by 5-(carboxyamino)imidazole ribonucleotide mutase: purE (PSHI2_20870).
8. 1-(5-Phospho-D-ribosyl)-5-amino-4-imidazolecarboxylate <=> 1-(5'-Phosphoribosyl)-5-amino-4-(N-succinocarboxamide)-imidazole. ATP + 1-(5-Phospho-D-ribosyl)-5-amino-4-imidazolecarboxylate + L-Aspartate <=> ADP + Orthophosphate + 1-(5'-Phosphoribosyl)-5-amino-4-(N-succinocarboxamide)-imidazole (R04591, EC 6.3.2.6). Catalysed by phosphoribosylaminoimidazole-succinocarboxamide synthase: purC (PSHI2_20880).
9. 1-(5'-Phosphoribosyl)-5-amino-4-(N-succinocarboxamide)-imidazole <=> 1-(5'-Phosphoribosyl)-5-amino-4-imidazolecarboxamide. 1-(5'-Phosphoribosyl)-5-amino-4-(N-succinocarboxamide)-imidazole <=> Fumarate + 1-(5'-Phosphoribosyl)-5-amino-4-imidazolecarboxamide (R04559, EC 4.3.2.2). Catalysed by adenylosuccinate lyase: purB (PSHI2_20630).
10. 1-(5'-Phosphoribosyl)-5-amino-4-imidazolecarboxamide => 1-(5'-Phosphoribosyl)-5-formamido-4-imidazolecarboxamide. 10-Formyltetrahydrofolate + 1-(5'-Phosphoribosyl)-5-amino-4-imidazolecarboxamide <=> Tetrahydrofolate + 1-(5'-Phosphoribosyl)-5-formamido-4-imidazolecarboxamide (R04560, EC 2.1.2.3). Catalysed by phosphoribosylaminoimidazolecarboxamide formyltransferase / IMP cyclohydrolase: purH (PSHI2_21680).
11. 1-(5'-Phosphoribosyl)-5-formamido-4-imidazolecarboxamide <=> IMP. IMP + H2O <=> 1-(5'-Phosphoribosyl)-5-formamido-4-imidazolecarboxamide (R01127, EC 3.5.4.10). Catalysed by phosphoribosylaminoimidazolecarboxamide formyltransferase / IMP cyclohydrolase: purH.

Reaction sequence 2:
1. IMP => Xanthosine 5'-phosphate. IMP + NAD+ + H2O <=> Xanthosine 5'-phosphate + NADH + H+ (R01130, EC 1.1.1.205). Catalysed by IMP dehydrogenase: guaB (PSHI2_12280).
2. Xanthosine 5'-phosphate => GMP. ATP + Xanthosine 5'-phosphate + Ammonia <=> AMP + Diphosphate + GMP (R01230, EC 6.3.5.2). Catalysed by GMP synthase (glutamine-hydrolysing): guaA (PSHI2_12270). Alternatively: ATP + Xanthosine 5'-phosphate + L-Glutamine + H2O <=> AMP + Diphosphate + GMP + L-Glutamate (R01231, EC 6.3.5.2). Catalysed by GMP synthase (glutamine-hydrolysing): guaA.
3. GMP <=> GDP. ATP + GMP <=> ADP + GDP (R00332, EC 2.7.4.8). Catalysed by guanylate kinase: gmk (PSHI2_16510).
4. GDP <=> GTP. ATP + GDP <=> ADP + GTP (R00330, EC 2.7.4.6). Catalysed by nucleoside-diphosphate kinase: ndk (PSHI2_09790).

Reaction sequence 3:
1. IMP => N6-(1,2-Dicarboxyethyl)-AMP. GTP + IMP + L-Aspartate <=> GDP + Orthophosphate + N6-(1,2-Dicarboxyethyl)-AMP (R01135, EC 6.3.4.4). Catalysed by adenylosuccinate synthase: purA (PSHI2_09910).
2. N6-(1,2-Dicarboxyethyl)-AMP => AMP. N6-(1,2-Dicarboxyethyl)-AMP <=> Fumarate + AMP (R01083, EC 4.3.2.2). Catalysed by adenylosuccinate lyase: purB.
3. AMP <=> ADP. ATP + AMP <=> 2 ADP (R00127, EC 2.7.4.3). Catalysed by adenylate kinase: adK (PSHI2_03350).
4. ADP <=> ATP. ATP + NDP <=> ADP + Nucleoside triphosphate (R00331, EC 2.7.4.6). Catalysed by nucleoside-diphosphate kinase: ndk.

Reaction sequence 4:
1. ADP => dADP. dADP + Thioredoxin disulfide + H2O <=> Thioredoxin + ADP (R02017, EC 1.17.4.1). Catalysed by ribonucleoside-diphosphate reductase alpha chain: nrdA (PSHI2_02180); ribonucleoside-diphosphate reductase beta chain: nrdB (PSHI2_02190).
2. dADP <=> dATP. ATP + dADP <=> ADP + dATP (R01137, EC 2.7.4.6). Catalysed by nucleoside-diphosphate kinase: ndk.
3. New starting compound: GDP => dGDP. dGDP + Thioredoxin disulfide + H2O <=> GDP + Thioredoxin (R02019, EC 1.17.4.1). Catalysed by ribonucleoside-diphosphate reductase alpha chain: nrdA; ribonucleoside-diphosphate reductase beta chain: nrdB.
4. dGDP <=> dGTP. ATP + dGDP <=> ADP + dGTP (R01857, EC 2.7.4.6). Catalysed by nucleoside-diphosphate kinase: ndk.
5. New starting compound: CDP => dCDP. dCDP + Thioredoxin disulfide + H2O <=> Thioredoxin + CDP (R02024, EC 1.17.4.1). Catalysed by ribonucleoside-diphosphate reductase alpha chain: nrdA; ribonucleoside-diphosphate reductase beta chain: nrdB.
6. dCDP => dCTP. ATP + dCDP <=> ADP + dCTP (R02326, EC 2.7.4.6). Catalysed by nucleoside-diphosphate kinase: ndk.
7. New starting compound: UDP => dUDP. dUDP + Thioredoxin disulfide + H2O <=> Thioredoxin + UDP (R02018, EC 1.17.4.1). Catalysed by ribonucleoside-diphosphate reductase alpha chain: nrdA; ribonucleoside-diphosphate reductase beta chain: nrdB.
8. dUDP => dUTP. ATP + dUDP <=> ADP + dUTP (R02331, EC 2.7.4.6). Catalysed by nucleoside-diphosphate kinase: ndk.

Reaction sequence 5 (genes listed for only part of it):
1. AMP => IMP. Reaction R00181. No gene is listed for this step.
2. IMP => Inosine. IMP + H2O <=> Inosine + Orthophosphate (R01126, EC 3.1.3.5). Catalysed by 5'-nucleotidase: PSHI2_21930; 5'/3'-nucleotidase: surE (PSHI2_09730).
3. From the substrate of step 1: AMP => Adenosine. AMP + H2O <=> Adenosine + Orthophosphate (R00183, EC 3.1.3.5). Catalysed by 5'-nucleotidase: PSHI2_21930; 5'/3'-nucleotidase: surE.
4. Adenosine => Inosine. Adenosine + H2O <=> Inosine + Ammonia (R01560, EC 3.5.4.4). Catalysed by purine-nucleoside/S-methyl-5'-thioadenosine phosphorylase / adenosine deaminase: PSHI2_11620.
5. Inosine <=> Hypoxanthine. Inosine + Orthophosphate <=> Hypoxanthine + alpha-D-Ribose 1-phosphate (R01863, EC 2.4.2.1). Catalysed by purine-nucleoside/S-methyl-5'-thioadenosine phosphorylase / adenosine deaminase: PSHI2_11620; purine/pyrimidine-nucleoside phosphorylase: PSHI2_20170.
6. Hypoxanthine => Xanthine. Reaction R01768 or R01769. No gene is listed for this step.
7. Xanthine => Urate. Reaction R02103 or R02107. No gene is listed for this step.

Reaction sequence 6 (genes listed for only part of it):
1. GMP => Guanosine. GMP + H2O <=> Guanosine + Orthophosphate (R01227, EC 3.1.3.5). Catalysed by 5'-nucleotidase: PSHI2_21930; 5'/3'-nucleotidase: surE.
2. Guanosine <=> Guanine. Guanosine + Orthophosphate <=> Guanine + alpha-D-Ribose 1-phosphate (R02147, EC 2.4.2.1). Catalysed by purine-nucleoside/S-methyl-5'-thioadenosine phosphorylase / adenosine deaminase: PSHI2_11620; purine/pyrimidine-nucleoside phosphorylase: PSHI2_20170.
3. Guanine => Xanthine. Reaction R01676. No gene is listed for this step.
4. Xanthine => Urate. Reaction R02103 or R02107. No gene is listed for this step.

Further reactions:
* D-Ribose 5-phosphate => 5-Phospho-alpha-D-ribose 1-diphosphate. ATP + D-Ribose 5-phosphate <=> AMP + 5-Phospho-alpha-D-ribose 1-diphosphate (R01049, EC 2.7.6.1). Catalysed by ribose-phosphate pyrophosphokinase: prsA (PSHI2_22120).
* dAMP <=> dADP. ATP + dAMP <=> ADP + dADP (R01547, EC 2.7.4.3). Catalysed by adenylate kinase: adK.
* dAMP <=> Deoxyadenosine. dAMP + H2O <=> Deoxyadenosine + Orthophosphate (R02088, EC 3.1.3.5). Catalysed by 5'-nucleotidase: PSHI2_21930; 5'/3'-nucleotidase: surE.
* Adenosine <=> AMP. ATP + Adenosine <=> ADP + AMP (R00185, EC 2.7.1.20). Catalysed by adenosine kinase: PSHI2_02210.
* Adenosine <=> Adenine. Adenosine + Orthophosphate <=> Adenine + alpha-D-Ribose 1-phosphate (R01561, EC 2.4.2.1). Catalysed by purine-nucleoside/S-methyl-5'-thioadenosine phosphorylase / adenosine deaminase: PSHI2_11620; purine/pyrimidine-nucleoside phosphorylase: PSHI2_20170.
* Xanthosine 5'-phosphate => Xanthosine. Xanthosine 5'-phosphate + H2O <=> Xanthosine + Orthophosphate (R02719, EC 3.1.3.5). Catalysed by 5'-nucleotidase: PSHI2_21930; 5'/3'-nucleotidase: surE.
* Xanthosine <=> Xanthine. Xanthosine + Orthophosphate <=> Xanthine + alpha-D-Ribose 1-phosphate (R02297, EC 2.4.2.1). Catalysed by purine/pyrimidine-nucleoside phosphorylase: PSHI2_20170.
* P1,P4-Bis(5'-adenosyl)tetraphosphate => ADP. P1,P4-Bis(5'-adenosyl)tetraphosphate + H2O <=> 2 ADP (R00125, EC 3.6.1.41). Catalysed by bis(5'-nucleosyl)-tetraphosphatase (symmetrical): apaH (PSHI2_02620).
* dGTP => dGMP. dGTP + H2O <=> dGMP + Diphosphate (R01855, EC 3.6.1.-). Catalysed by XTP/dITP diphosphohydrolase: PSHI2_16540.
* dGMP <=> Deoxyguanosine. dGMP + H2O <=> Deoxyguanosine + Orthophosphate (R01968, EC 3.1.3.5). Catalysed by 5'-nucleotidase: PSHI2_21930; 5'/3'-nucleotidase: surE.
* dGMP <=> dGDP. ATP + dGMP <=> ADP + dGDP (R02090, EC 2.7.4.8). Catalysed by guanylate kinase: gmk.
* N6-Succino-2-amino-2'-deoxyadenylate => dZMP. N6-Succino-2-amino-2'-deoxyadenylate <=> dZMP + Fumarate (R12851, EC 4.3.2.2). Catalysed by adenylosuccinate lyase: purB.
* dZMP => dZDP. dZMP + ATP <=> dZDP + ADP (R12852, EC 2.7.4.8). Catalysed by guanylate kinase: gmk.
* dZDP => dZTP. dZDP + ATP <=> dZTP + ADP (R12853, EC 2.7.4.6). Catalysed by nucleoside-diphosphate kinase: ndk.
* dGTP => Deoxyguanosine. dGTP + H2O <=> Deoxyguanosine + Triphosphate (R01856, EC 3.1.5.1). Catalysed by dGTPase: PSHI2_00890.
* GTP => Guanosine 3'-diphosphate 5'-triphosphate. ATP + GTP <=> AMP + Guanosine 3'-diphosphate 5'-triphosphate (R00429, EC 2.7.6.5). Catalysed by GTP pyrophosphokinase: relA (PSHI2_15770); GTP diphosphokinase / guanosine-3',5'-bis(diphosphate) 3'-diphosphatase: PSHI2_16490.
* Guanosine 3'-diphosphate 5'-triphosphate <=> Guanosine 3',5'-bis(diphosphate). Guanosine 3'-diphosphate 5'-triphosphate + H2O <=> Guanosine 3',5'-bis(diphosphate) + Orthophosphate (R03409, EC 3.6.1.11, 3.6.1.40). Catalysed by exopolyphosphatase / guanosine-5'-triphosphate,3'-diphosphate pyrophosphatase: ppx (PSHI2_06930).
* Guanosine 3',5'-bis(diphosphate) <=> GDP. Guanosine 3',5'-bis(diphosphate) + H2O <=> GDP + Diphosphate (R00336, EC 3.1.7.2). Catalysed by GTP diphosphokinase / guanosine-3',5'-bis(diphosphate) 3'-diphosphatase: PSHI2_16490.
* IDP <=> ITP. ATP + IDP <=> ADP + ITP (R00722, EC 2.7.4.6). Catalysed by nucleoside-diphosphate kinase: ndk.
* ITP => IMP. ITP + H2O <=> IMP + Diphosphate (R00720, EC 3.6.1.66). Catalysed by XTP/dITP diphosphohydrolase: PSHI2_16540.
* ADP-ribose => D-Ribose 5-phosphate. ADP-ribose + H2O <=> AMP + D-Ribose 5-phosphate (R01054, EC 3.6.1.13, 3.6.1.-). Catalysed by ADP-ribose diphosphatase: PSHI2_06590.
* alpha-D-Ribose 1-phosphate <=> D-Ribose 5-phosphate (R01057, EC 5.4.2.2). Catalysed by phosphomannomutase / phosphoglucomutase: pgm (PSHI2_17150).
* XTP => Xanthosine 5'-phosphate. XTP + H2O <=> Xanthosine 5'-phosphate + Diphosphate (R02720, EC 3.6.1.66). Catalysed by XTP/dITP diphosphohydrolase: PSHI2_16540.
* dIDP <=> dITP. ATP + dIDP <=> ADP + dITP (R03530, EC 2.7.4.6). Catalysed by nucleoside-diphosphate kinase: ndk.
* dITP => 2'-Deoxyinosine 5'-phosphate. dITP + H2O <=> 2'-Deoxyinosine 5'-phosphate + Diphosphate (R03531, EC 3.6.1.66). Catalysed by XTP/dITP diphosphohydrolase: PSHI2_16540.
* 3'-AMP => Adenosine. 3'-AMP + H2O <=> Adenosine + Orthophosphate (R01562, EC 3.1.3.6). Catalysed by 5'/3'-nucleotidase: surE.
* Guanosine 3'-phosphate => Guanosine. Guanosine 3'-phosphate + H2O <=> Guanosine + Orthophosphate (R02148, EC 3.1.3.6). Catalysed by 5'/3'-nucleotidase: surE.
* Sulfate => Adenylyl sulfate. ATP + Sulfate <=> Diphosphate + Adenylyl sulfate (R00529, EC 2.7.7.4). Catalysed by sulfate adenylyltransferase subunit 1: cysN (PSHI2_05530); sulfate adenylyltransferase subunit 2: PSHI2_05520.

The pathway described above: Purine metabolism - Polynucleobacter sp. SHI2
KEGG pathway poly00230
Class: Metabolism > Nucleotide metabolism

Modules complete in this genome:
* De novo purine biosynthesis, PRPP + glutamine => IMP (M00048)
* Adenine ribonucleotide biosynthesis, IMP => ADP,ATP (M00049)
* Guanine ribonucleotide biosynthesis, IMP => GDP,GTP (M00050)
* Deoxyribonucleotide biosynthesis, ADP/GDP/CDP/UDP => dATP/dGTP/dCTP/dUTP (M00053)
* PRPP biosynthesis, ribose-5P => PRPP (M00005)
